MapMan bin: Protein homeostasis > proteolysis > serine-type peptidase activities > chloroplast Clp-type protease complex > chaperone component ClpD
Species: Marchantia polymorpha
Database: MapMan bin assignment (PLAZA 5.0)
Identifier: 19.4.2.9.5
Parent bin: Protein homeostasis > proteolysis > serine-type peptidase activities > chloroplast Clp-type protease complex

Genes assigned to this bin (1):
- Mapoly0229s0009
